Reproductive structure development

Organism: Manihot esculenta
Source: Plant Reactome R-MES-9031669; GO: reproductive structure development (GO:0048608)

Inferred computationally, by protein orthology, from the curated rice pathway; names of forms and residue numbers follow that pathway's proteins.

Part of: Growth and developmental processes
Child pathways:
- Reproductive meristem phase change
- Flower development
- Inflorescence development
- Anther and pollen development
- Seed development

Genes (sub-pathways included) (197): LOC110600130, LOC110600148, LOC110600235, LOC110600236, LOC110600404, LOC110600833, LOC110600907, LOC110601296, LOC110601577, LOC110601811, LOC110601864, LOC110601880, LOC110601941, LOC110602104, LOC110602264, LOC110602807, LOC110603540, LOC110603572, LOC110603716, LOC110604021, LOC110604224, LOC110604290, LOC110604375, LOC110604543, LOC110604558, LOC110604666, LOC110604729, LOC110605118, LOC110605255, LOC110605283, LOC110605297, LOC110605357, LOC110605370, LOC110605383, LOC110605824, LOC110605932, LOC110606057, LOC110606384, LOC110606386, LOC110606580, LOC110606884, LOC110606912, LOC110606954, LOC110607047, LOC110607081, LOC110607798, LOC110608147, LOC110608364, LOC110608527, LOC110608599, LOC110608695, LOC110609003, LOC110609072, LOC110609150, LOC110609235, LOC110609358, LOC110609460, LOC110609578, LOC110609696, LOC110609902, LOC110610446, LOC110610670, LOC110610796, LOC110610819, LOC110611161, LOC110611209, LOC110611345, LOC110611360, LOC110611412, LOC110611469, LOC110611636, LOC110611966, LOC110612018, LOC110612146, LOC110612195, LOC110612198, LOC110612205, LOC110612519, LOC110612806, LOC110613048, LOC110613138, LOC110613311, LOC110613347, LOC110613500, LOC110613555, LOC110613762, LOC110613774, LOC110613801, LOC110613860, LOC110614791, LOC110614921, LOC110614985, LOC110615473, LOC110615487, LOC110615608, LOC110615635, LOC110615696, LOC110615721, LOC110615806, LOC110615999, LOC110616075, LOC110616658, LOC110617289, LOC110617568, LOC110618014, LOC110618188, LOC110618224, LOC110618394, LOC110619277, LOC110619388, LOC110619798, LOC110619966, LOC110620028, LOC110620031, LOC110620153, LOC110620226, LOC110620525, LOC110620586, LOC110620662, LOC110620717, LOC110620822, LOC110621014, LOC110621058, LOC110621083, LOC110621177, LOC110621281, LOC110621500, LOC110621654, LOC110621880, LOC110621914, LOC110621960, LOC110622340, LOC110622400, LOC110622609, LOC110622624, LOC110622700, LOC110622777, LOC110622787, LOC110622849, LOC110623563, LOC110623709, LOC110623854, LOC110624729, LOC110624912, LOC110625013, LOC110625310, LOC110625727, LOC110626245, LOC110626254, LOC110626256, LOC110626298, LOC110626413, LOC110626460, LOC110626542, LOC110626591, LOC110626784, LOC110626907, LOC110626984, LOC110627096, LOC110627133, LOC110627327, LOC110627453, LOC110627580, LOC110628110, LOC110628215, LOC110628240, LOC110628285, LOC110628923, LOC110629205, LOC110629278, LOC110629533, LOC110629553, LOC110629594, LOC110630008, LOC110630147, LOC110630342, LOC110630356, LOC110630541, LOC110630890, LOC110630993, LOC110631104, LOC110631242, LOC110631382, LOC122723423, LOC122724501, Manes.09G129700.v8.1, Manes.09G150200.v8.1, Manes.11G156700.v8.1, Manes.13G145740.v8.1, Manes.13G145925.v8.1, Manes.13G146095.v8.1, Manes.15G036200.v8.1, Manes.15G065700.v8.1, Manes.16G053863.v8.1, Manes.17G038908.v8.1, Manes.17G038964.v8.1, Manes.18G124600.v8.1